Tetrahydrofolate interconversion in Millerozyma farinosa CBS 7064

Class: One-carbon metabolism. Proteins placed by automatic annotation (unreviewed entries).

Member: glycine hydroxymethyltransferase (EC 2.1.2.1). Genes: Piso0_004328 (GNLVRS01_PISO0K14464g, G8Y8H8), Piso0_003506 (GNLVRS01_PISO0G13822g, G8YIA3)
  (6R)-5,10-methylene-5,6,7,8-tetrahydrofolate + glycine + H2O = (6S)-5,6,7,8-tetrahydrofolate + L-serine [RHEA:15481]
Member: methylenetetrahydrofolate dehydrogenase (NADP(+)) (EC 1.5.1.5); methenyltetrahydrofolate cyclohydrolase (EC 3.5.4.9); formate--tetrahydrofolate ligase (EC 6.3.4.3). Genes: Piso0_002728 (GNLVRS01_PISO0I16508g, G8YFT6), Piso0_003646 (GNLVRS01_PISO0G16902g, G8YGH5)
  (6R)-5,10-methylene-5,6,7,8-tetrahydrofolate + NADP(+) = (6R)-5,10-methenyltetrahydrofolate + NADPH [RHEA:22812]
  (6R)-5,10-methenyltetrahydrofolate + H2O = (6R)-10-formyltetrahydrofolate + H(+) [RHEA:23700]
  (6S)-5,6,7,8-tetrahydrofolate + formate + ATP = (6R)-10-formyltetrahydrofolate + ADP + phosphate [RHEA:20221]
Member: methenyltetrahydrofolate cyclohydrolase (EC 3.5.4.9); methylenetetrahydrofolate dehydrogenase (NADP(+)) (EC 1.5.1.5); formate--tetrahydrofolate ligase (EC 6.3.4.3). Genes: Piso0_002728 (GNLVRS01_PISO0J18269g, G8YDC7)
  (6R)-5,10-methenyltetrahydrofolate + H2O = (6R)-10-formyltetrahydrofolate + H(+) [RHEA:23700]
  (6R)-5,10-methylene-5,6,7,8-tetrahydrofolate + NADP(+) = (6R)-5,10-methenyltetrahydrofolate + NADPH [RHEA:22812]
  (6S)-5,6,7,8-tetrahydrofolate + formate + ATP = (6R)-10-formyltetrahydrofolate + ADP + phosphate [RHEA:20221]
Other members. Genes: Piso0_004023 (GNLVRS01_PISO0K07754g, G8YA65), Piso0_003725 (GNLVRS01_PISO0K01198g, G8YAU9)
